Amino sugar and nucleotide sugar metabolism - Microbacterium galbinum
KEGG pathway mgab00520
Organism: Microbacterium galbinum (Prokaryotes > Bacteria > Actinomycetota > Microbacterium)
Derived from the reference map by orthology, which does not show that the pathway is active here.
Only part of this genome's gene assignments is listed here.
Class: Metabolism > Glycan biosynthesis and metabolism

UDP-MurNAc biosynthesis, Fru-6P => UDP-MurNAc (module M00995, complete in this genome)
Step 1: D-Fructose 6-phosphate => D-Glucosamine 6-phosphate. L-Glutamine + D-Fructose 6-phosphate <=> L-Glutamate + D-Glucosamine 6-phosphate (R00768, EC 2.6.1.16). Catalysed by glutamine---fructose-6-phosphate transaminase (isomerizing): glmS (KV396_10710).
Step 2: D-Glucosamine 6-phosphate <=> alpha-D-Glucosamine 1-phosphate. alpha-D-Glucosamine 1-phosphate <=> D-Glucosamine 6-phosphate (R02060, EC 5.4.2.10). Catalysed by phosphoglucosamine mutase: glmM (KV396_10695).
Step 3: alpha-D-Glucosamine 1-phosphate => N-Acetyl-alpha-D-glucosamine 1-phosphate. Acetyl-CoA + alpha-D-Glucosamine 1-phosphate <=> CoA + N-Acetyl-alpha-D-glucosamine 1-phosphate (R05332, EC 2.3.1.157). Catalysed by bifunctional UDP-N-acetylglucosamine pyrophosphorylase / glucosamine-1-phosphate N-acetyltransferase: glmU (KV396_01235).
Step 4: N-Acetyl-alpha-D-glucosamine 1-phosphate => UDP-N-acetyl-alpha-D-glucosamine. UTP + N-Acetyl-alpha-D-glucosamine 1-phosphate <=> Diphosphate + UDP-N-acetyl-alpha-D-glucosamine (R00416, EC 2.7.7.23). Catalysed by bifunctional UDP-N-acetylglucosamine pyrophosphorylase / glucosamine-1-phosphate N-acetyltransferase: glmU.
Step 5: UDP-N-acetyl-alpha-D-glucosamine => UDP-N-acetyl-3-(1-carboxyvinyl)-D-glucosamine. Phosphoenolpyruvate + UDP-N-acetyl-alpha-D-glucosamine <=> UDP-N-acetyl-3-(1-carboxyvinyl)-D-glucosamine + Orthophosphate (R00660, EC 2.5.1.7). Catalysed by UDP-N-acetylglucosamine 1-carboxyvinyltransferase: murA (KV396_13670).
Step 6: UDP-N-acetyl-3-(1-carboxyvinyl)-D-glucosamine => UDP-N-acetylmuramate. UDP-N-acetylmuramate + NAD+ <=> UDP-N-acetyl-3-(1-carboxyvinyl)-D-glucosamine + NADH + H+ (R03191, EC 1.3.1.98). Catalysed by UDP-N-acetylmuramate dehydrogenase: KV396_02685. Alternatively: UDP-N-acetylmuramate + NADP+ <=> UDP-N-acetyl-3-(1-carboxyvinyl)-D-glucosamine + NADPH + H+ (R03192, EC 1.3.1.98). Catalysed by UDP-N-acetylmuramate dehydrogenase: KV396_02685.

UDP-Glc biosynthesis, Glc => UDP-Glc (module M00549, complete in this genome)
Step 1: alpha-D-Glucose => alpha-D-Glucose 6-phosphate. Polyphosphate + alpha-D-Glucose <=> Polyphosphate + alpha-D-Glucose 6-phosphate (R02189, EC 2.7.1.63). Catalysed by polyphosphate glucokinase: KV396_15355.
Step 2: alpha-D-Glucose 6-phosphate <=> D-Glucose 1-phosphate. D-Glucose 1-phosphate <=> alpha-D-Glucose 6-phosphate (R00959, EC 5.4.2.2). Catalysed by phosphoglucomutase: pgm (KV396_03995).
Step 3: D-Glucose 1-phosphate <=> UDP-glucose. UTP + D-Glucose 1-phosphate <=> Diphosphate + UDP-glucose (R00289, EC 2.7.7.9). Catalysed by UTP--glucose-1-phosphate uridylyltransferase: galU (KV396_01735).

UDP-Gal biosynthesis, Gal => UDP-Gal (module M00554, complete in this genome)
Step 1: alpha-D-Galactose => alpha-D-Galactose 1-phosphate. ATP + alpha-D-Galactose <=> ADP + alpha-D-Galactose 1-phosphate (R01092, EC 2.7.1.6). Catalysed by galactokinase: galK (KV396_04010).
Step 2: alpha-D-Galactose 1-phosphate <=> UDP-alpha-D-galactose. UDP-glucose + alpha-D-Galactose 1-phosphate <=> D-Glucose 1-phosphate + UDP-alpha-D-galactose (R00955, EC 2.7.7.12). Catalysed by UDPglucose--hexose-1-phosphate uridylyltransferase: galT (KV396_04005).

UDP-Galf biosynthesis, UDP-Glc => UDP-Galf (module M01004, complete in this genome)
Step 1: UDP-glucose <=> UDP-alpha-D-galactose (R00291, EC 5.1.3.2). Catalysed by UDP-glucose 4-epimerase: galE (KV396_04015), galE (KV396_12390).
Step 2: UDP-alpha-D-galactose <=> UDP-alpha-D-galactofuranose (R00505, EC 5.4.99.9). Catalysed by UDP-galactopyranose mutase: glf (KV396_12360).

GDP-Man biosynthesis, Man => GDP-Man (module M01015, partly present)
Step 1: D-Mannose => D-Mannose 6-phosphate. Reaction R01326.
Step 2: D-Mannose 6-phosphate <=> D-Mannose 1-phosphate (R01818, EC 5.4.2.8). Catalysed by phosphomannomutase: KV396_01025.
Step 3: D-Mannose 1-phosphate <=> GDP-mannose. GTP + D-Mannose 1-phosphate <=> Diphosphate + GDP-mannose (R00885, EC 2.7.7.13). Catalysed by mannose-1-phosphate guanylyltransferase: KV396_01120.

Further reactions
  1,6-Anhydro-N-acetyl-beta-muramate => N-Acetylmuramic acid 6-phosphate. ATP + 1,6-Anhydro-N-acetyl-beta-muramate + H2O <=> ADP + N-Acetylmuramic acid 6-phosphate (R12755, EC 2.7.1.170). Catalysed by anhydro-N-acetylmuramic acid kinase: KV396_04805.
  UDP-glucose => UDP-glucuronate. UDP-glucose + H2O + 2 NAD+ <=> UDP-glucuronate + 2 NADH + 2 H+ (R00286, EC 1.1.1.22). Catalysed by UDPglucose 6-dehydrogenase: KV396_12300.
  D-Glucosamine 6-phosphate => D-Fructose 6-phosphate. D-Glucosamine 6-phosphate + H2O <=> D-Fructose 6-phosphate + Ammonia (R00765, EC 3.5.99.6). Catalysed by glucosamine-6-phosphate deaminase: KV396_11115.
  N-Acetyl-D-glucosamine 6-phosphate => D-Glucosamine 6-phosphate. N-Acetyl-D-glucosamine 6-phosphate + H2O <=> D-Glucosamine 6-phosphate + Acetate (R02059, EC 3.5.1.25). Catalysed by N-acetylglucosamine-6-phosphate deacetylase: KV396_11140.
  Chitobiose => N-Acetyl-D-glucosamine. Chitobiose + H2O <=> 2 N-Acetyl-D-glucosamine (R00022, EC 3.2.1.52). Catalysed by beta-N-acetylhexosaminidase: KV396_10530.
  N-Acetylmuramic acid 6-phosphate <=> N-Acetyl-D-glucosamine 6-phosphate. (R)-Lactate + N-Acetyl-D-glucosamine 6-phosphate <=> N-Acetylmuramic acid 6-phosphate + H2O (R08555, EC 4.2.1.126). Catalysed by N-acetylmuramic acid 6-phosphate etherase: murQ (KV396_11370).
  alpha-D-Glucose 6-phosphate <=> beta-D-Fructose 6-phosphate (R02740, EC 5.3.1.9). Catalysed by glucose-6-phosphate isomerase: KV396_15800; glucose-6-phosphate isomerase, archaeal: KV396_04360.
  alpha-D-Glucose 6-phosphate <=> D-Fructose 6-phosphate (R13199, EC 5.3.1.9). Catalysed by glucose-6-phosphate isomerase: KV396_15800; glucose-6-phosphate isomerase, archaeal: KV396_04360.
  D-Glucose 1-phosphate <=> ADP-glucose. ATP + D-Glucose 1-phosphate <=> Diphosphate + ADP-glucose (R00948, EC 2.7.7.27). Catalysed by glucose-1-phosphate adenylyltransferase: glgC (KV396_15670).
  D-Glucose 1-phosphate => dTDP-glucose. dTTP + D-Glucose 1-phosphate <=> Diphosphate + dTDP-glucose (R02328, EC 2.7.7.24). Catalysed by glucose-1-phosphate thymidylyltransferase: rfbA (KV396_12315).
  UDP-L-arabinose <=> UDP-L-arabinofuranose (R09009, EC 5.4.99.9). Catalysed by UDP-galactopyranose mutase: glf.
  Arabinan => L-Arabinose. Arabinan + H2O <=> Arabinan + L-Arabinose (R01762, EC 3.2.1.55). Catalysed by alpha-L-arabinofuranosidase: KV396_04265.
  D-Fructose => D-Fructose 6-phosphate. ATP + D-Fructose <=> ADP + D-Fructose 6-phosphate (R00760, EC 2.7.1.4). Catalysed by fructokinase: KV396_10580.

Modules complete in this genome
  UDP-Glc biosynthesis, Glc => UDP-Glc (M00549)
  UDP-Gal biosynthesis, Gal => UDP-Gal (M00554)
  UDP-GlcNAc biosynthesis, prokaryotes, Fru-6P => UDP-GlcNAc (M00909)
  UDP-MurNAc biosynthesis, Fru-6P => UDP-MurNAc (M00995)
  UDP-Galf biosynthesis, UDP-Glc => UDP-Galf (M01004)
